Organism: Rattus norvegicus (translated from human by orthology)
Evidence: text mining, prediction, high-throughput screens or automatic expansion of pathway diagrams; not curated as such by hand

Text-mined or predicted regulation:
Transcription factors without a cited paper, each regulates transcription of [this gene product]: A0A8I5ZMQ8, Egr1, Esr1, Fos, Foxa1, Hnf4a, Tfap2c [PAZAR, DoRothEA confidence D]

Target: Lman1l
Identifier: F1M9P4